Pathway: Human papillomavirus infection - Perognathus longimembris pacificus (Pacific pocket mouse)
KEGG pathway plop05165
Organism: Perognathus longimembris pacificus (Pacific pocket mouse) (Eukaryotes > Animals > Mammals > Rodents)
Derived from the reference map by orthology, which does not show that the pathway is active here.
Class: Human Diseases > Infectious disease: viral

Human papillomavirus (HPV) is a non-enveloped, double-stranded DNA virus. HPV infect mucoal and cutaneous epithelium resulting in several types of pathologies, most notably, cervical cancer. All types of HPV share a common genomic structure and encode eight proteins: E1, E2, E4, E5, E6, and E7 (early) and L1 and L2 (late). It has been demonstrated that E1 and E2 are involved in viral transcription and replication. The functions of the E4 protein is not yet fully understood. E5, E6, and E7 act as oncoproteins. E5 inhibits the V-ATPase, prolonging EGFR signaling and thereby promoting cell proliferation. The expression of E6 and E7 not only inhibits the tumor suppressors p53 and Rb, but also alters additional signalling pathways. Among these pathways, PI3K/Akt signalling cascade plays a very important role in HPV-induced carcinogenesis. The L1 and L2 proteins form icosahedral capsids for progeny virion generation.

Interactions and regulation (reference wiring, genes placed by orthology):
  Wnt1 group (Wnt1, Wnt2, Wnt2b, Wnt3a, Wnt3, Wnt4, Wnt5b, Wnt5a, Wnt6, Wnt7b, Wnt7a, Wnt8b, Wnt8a, Wnt9a, Wnt9b, Wnt10a, Wnt10b, Wnt11, Wnt16, 125345203 [WNT5], 125345094 [WNT11]) activates Fzd1 group (Fzd1, Fzd7, Fzd2, Fzd3, Fzd4, Fzd5, Fzd8, Fzd6, Fzd10, Fzd9).
  Fzd1 group activates Dvl3/Dvl1/Dvl2.
  Dvl3/Dvl1/Dvl2 inhibits Gsk3b.
  The complex of Gsk3b + Axin1/Axin2 + Apc/Apc2 inhibits Ctnnb1.
  The complex of Pard6b/Pard6a/Pard6g + Prkci/Prkcz + Cdc42/125345861 [CDC42] + Pard3 binds the complex of Magi1 + Pten.
  Ube3a inhibits the complex of Crb3 + Patj + Pals1, the complex of Magi1 + Pten and the complex of Scrib + Dlg1/Dlg2/Dlg3 + Llgl1/Llgl2.
  Tlr3 activates Ticam1.
  Ticam1 activates Traf3.
  Traf3 activates the complex of Ikbke + Tbk1.
  The complex of Ikbke + Tbk1 activates Irf3.
  Irf3 induces expression of Ifnb1.
  Ube3a activates Ctnnb1.
  Ctnnb1 binds 125345084 [TERT]/125345087 [TERT].
  125345084 [TERT]/125345087 [TERT] binds Tcf7 group (Tcf7, Tcf7l1, Tcf7l2, 125345434 [TCF7L2], 125345456 [TCF7L2]).
  Crebbp/Ep300 activates Tp53.
  Tada3 activates Tp53.
  Thbs1 group (Thbs1, Thbs4, Comp, Thbs2, Thbs3, Fn1, Col1a2, Col1a1, Col2a1, Col4a6, Col4a5, Col4a1, Col4a2, Col4a4, Col4a3, Col6a6, Col6a3, Col6a2, Col6a1, Col9a3, Col9a2, Col9a1, Lama2, Lama1, Lama5, Lama3, Lama4, Lamb1, Lamb2, Lamb3, Lamb4, Lamc1, Lamc2, Lamc3, Chad, Reln, Spp1, Vtn, Tnc, Tnxb, Tnr, Tnn, Ibsp, 125344998 [THBS2S], 125344999 [COL6A]) activates the complex of Itga1 group (Itga1, Itga2, Itga2b, Itga3, Itga4, Itga5, Itga6, Itga7, Itga8, Itga9, Itga10, Itga11, Itgav) + Itgb1 group (Itgb1, Itgb3, Itgb4, Itgb5, Itgb6, Itgb7, Itgb8) + Ptk2.
  Faslg activates Fas.
  Fas activates Fadd.
  Fadd activates Casp8.
  Casp8 activates Casp3.
  Tradd activates Fadd.
  Ptk2 activates Pxn.
  Pten inhibits Phosphatidylinositol-3,4,5-trisphosphate.
  Phosphatidylinositol-3,4,5-trisphosphate activates Akt2 group (Akt2, Akt3, Akt1, 125363440 [AKT]).
  Akt2 group inhibits the complex of Tsc1 + Tsc2 and Foxo1.
  Akt2 group inhibits Bad and Gsk3b by phosphorylation.
  Akt2 group activates Ikbkg/Chuk/Ikbkb and Mdm2 by phosphorylation.
  Akt2 group indirectly activates Vegfa.
  The complex of Tsc1 + Tsc2 inhibits Rheb.
  Rheb activates Mtor.
  Mtor activates Rps6kb2/Rps6kb1 by phosphorylation.
  Mtor inhibits Eif4ebp1/125356602 [EIF4EBP1]/125367676 [EIF4EBP1] by phosphorylation.
  Ikbkg/Chuk/Ikbkb indirectly activates Nfkb1/Rela.
  Gsk3b inhibits Ccnd1 by phosphorylation.
  Foxo1 induces expression of Cdkn1b and Cdkn1a.
  Cdkn1a inhibits the complex of Cdk2 + Ccne1/Ccne2.
  The complex of Cdk2 + Ccne1/Ccne2 activates Rb1/Rbl1/Rbl2.
  Rb1/Rbl1/Rbl2 dissociates from E2f1.
  E2f1 induces expression of Ccna2/Ccna1/125339709 [CCNA] and Ccne1/Ccne2.
  Cdkn1b inhibits the complex of Cdk4/Cdk6 + Ccnd1/Ccnd3 and the complex of Cdk2 + Ccne1/Ccne2.
  The complex of Cdk4/Cdk6 + Ccnd1/Ccnd3 activates Rb1/Rbl1/Rbl2.
  Mdm2 inhibits Tp53.
  Ube3a inhibits the complex of Tsc1 + Tsc2 by phosphorylation.
  Ppp2cb group (Ppp2cb, Ppp2ca, Ppp2r1a, Ppp2r1b, Ppp2r2a, Ppp2r2b, Ppp2r2d, Ppp2r2c, Ppp2r3a, Ppp2r3c, Ppp2r5d, Ppp2r5a, Ppp2r5b, Ppp2r5e, Ppp2r5c) inhibits Akt2 group.
  Ube3a inhibits Tp53.
  Tp53 induces expression of Cdkn1b and Cdkn1a.
  Psmc1 activates Rb1/Rbl1/Rbl2.
  Pdgfrb activates Pik3cb group (Pik3cb, Pik3ca, Pik3cd, Pik3r2, Pik3r3, Pik3r1) and Grb2.
  Pik3cb group activates Phosphatidylinositol-3,4,5-trisphosphate.
  Grb2 activates Sos1/Sos2.
  Sos1/Sos2 activates Hras/Kras/Nras.
  Hras/Kras/Nras activates Raf1.
  Raf1 activates Map2k1/Map2k2 by phosphorylation.
  Map2k1/Map2k2 activates Mapk3/Mapk1 by phosphorylation.
  Egf activates Egfr.
  Egfr activates Grb2.
  Egfr induces expression of Ptgs2.
  Egfr indirectly activates Pik3cb group.
  Ptgs2 activates Prostaglandin E2.
  Atp6v1a group (Atp6v1a, Atp6v1b2, Atp6v1b1, Atp6v1c2, Atp6v1c1, Atp6v1d, Atp6v1e1, Atp6v1e2, Atp6v1f, Atp6v1g1, Atp6v1g2, Atp6v1g3, Atp6v1h, Atp6v0a4, Atp6v0a2, Tcirg1, Atp6v0a1, Atp6v0d1, Atp6v0d2, Atp6v0e1, Atp6v0e2, Atp6v0c, Atp6v0b, Atp6ap1, 125364758 [ATPeV1G], 125343520 [ATPeV0D], 125357870 [ATPeVS1]) inhibits Egfr.
  Ube3a inhibits Nfx1.
  Nfx1 represses expression of 125345084 [TERT]/125345087 [TERT].
  The complex of Hdac1/Hdac2/125359756 [HDAC1_2] + Chd4 inhibits Irf1.
  Irf1 induces expression of Ifnb1.
  Prostaglandin E2 activates Ptger4.
  Ptger4 activates 125352423 [GNAS]/125353923 [GNAS].
  125352423 [GNAS]/125353923 [GNAS] indirectly activates 3',5'-Cyclic AMP.
  3',5'-Cyclic AMP activates Prkaca/Prkacb.
  Prkaca/Prkacb activates Creb1 group (Creb1, Creb3, Creb3l2, Creb3l3, Creb3l4, Creb3l1, Creb5).
  Prkaca/Prkacb inhibits Bax by phosphorylation.
  Creb1 group induces expression of Ptger4.
  Ifnb1 group (Ifnb1, 125352688 [IFNA], 125352696 [IFNA], 125352709 [IFNA], 125355685 [IFNA], 125355696 [IFNA], 125355728 [IFNA], 125355740 [IFNA], 125355751 [IFNA]) activates the complex of Ifnar1 + Ifnar2.
  The complex of Ifnar1 + Ifnar2 activates Stat2.
  The complex of Ifnar1 + Ifnar2 binds Jak1 and Tyk2.
  Stat2 binds Stat1.
  Stat1 binds Stat2.
  Irf9 binds the complex of Stat1 + Stat2.
  The complex of Stat1 + Stat2 induces expression of Eif2ak2, Oasl/125349041 [OASL], Mx1 and Isg15.
  Jag1 activates Notch1 group (Notch1, Notch2, Notch3, Notch4).
  Lfng/Mfng/Rfng inhibits Notch1 group.
  The complex of Nfx1 + Psen1 indirectly induces expression of Notch1 group.
  The complex of Notch1 group + Rbpjl/Rbpj + Maml3/Maml1/Maml2 induces expression of Hes1 group (Hes1, Hes6, Hes2, Hes7, Hes3, Hes5) and Heyl/Hey2/Hey1.

Genes:
  Wnt2 (125345855): protein Wnt-2 [K00182]
  Wnt2b (125355394): protein Wnt-2b [K00182]
  Wnt3a (125359884): protein Wnt-3a [K00312]
  Wnt3 (125366521): proto-oncogene Wnt-3 [K00312]
  Wnt4 (125354690): protein Wnt-4 [K00408]
  Wnt5b (125342888): LOW QUALITY PROTEIN: protein Wnt-5b [K00444]
  125345203: LOW QUALITY PROTEIN: protein Wnt-5b-like [K00444]
  Wnt5a (125358571): protein Wnt-5a isoform X1 [K00444]
  Wnt6 (125349902): protein Wnt-6 [K00445]
  Wnt7b (125353585): LOW QUALITY PROTEIN: protein Wnt-7b [K00572]
  Wnt7a (125358150): protein Wnt-7a [K00572]
  Wnt8b (125346158): protein Wnt-8b [K00714]
  Wnt8a (125367604): protein Wnt-8a [K00714]
  Pkm (125367909): pyruvate kinase PKM isoform X1 [K00873; EC 2.7.1.40]
  Pik3cb (125342393): phosphatidylinositol 4,5-bisphosphate 3-kinase catalytic subunit beta isoform [K00922; EC 2.7.1.153]
  Pik3ca (125351954): phosphatidylinositol 4,5-bisphosphate 3-kinase catalytic subunit alpha isoform [K00922; EC 2.7.1.153]
  Pik3cd (125354550): LOW QUALITY PROTEIN: phosphatidylinositol 4,5-bisphosphate 3-kinase catalytic subunit delta isoform [K00922; EC 2.7.1.153]
  Wnt9a (125359441): protein Wnt-9a [K01064]
  Wnt9b (125366286): protein Wnt-9b [K01064]
  Pten (125343908): phosphatidylinositol 3,4,5-trisphosphate 3-phosphatase and dual-specificity protein phosphatase PTEN [K01110; EC 3.1.3.16, 3.1.3.48, 3.1.3.67]
  Wnt10a (125349901): protein Wnt-10a [K01357]
  Wnt10b (125354833): protein Wnt-10b [K01357]
  125345094: protein Wnt-11-like [K01384]
  Wnt11 (125361901): LOW QUALITY PROTEIN: protein Wnt-11 [K01384]
  Wnt16 (125345859): protein Wnt-16 [K01558]
  Apc (125340098): adenomatous polyposis coli protein isoform X1 [K02085]
  Apc2 (125348497): adenomatous polyposis coli protein 2 isoform X1 [K02085]
  Cdk4 (125362060): cyclin-dependent kinase 4 [K02089; EC 2.7.11.22]
  Cdk6 (125347003): cyclin-dependent kinase 6 [K02091; EC 2.7.11.22]
  Ctnnb1 (125342497): catenin beta-1 [K02105]
  Atp6v1h (125360434): V-type proton ATPase subunit H isoform X1 [K02144]
  Atp6v1a (125351701): V-type proton ATPase catalytic subunit A [K02145; EC 7.1.2.2]
  125343520: V-type H+-transporting ATPase subunit d [K02146]
  Atp6v0d1 (125358293): V-type proton ATPase subunit d 1 [K02146]
  Atp6v0d2 (125360442): V-type proton ATPase subunit d 2 isoform X1 [K02146]
  Atp6v1b2 (125339695): V-type proton ATPase subunit B, brain isoform [K02147]
  Atp6v1b1 (125356310): V-type proton ATPase subunit B, kidney isoform [K02147]
  Atp6v1c2 (125356732): V-type proton ATPase subunit C 2 isoform X1 [K02148]
  Atp6v1c1 (125360506): V-type proton ATPase subunit C 1 [K02148]
  Atp6v1d (125363222): V-type proton ATPase subunit D [K02149]
  Atp6v1e1 (125342719): V-type proton ATPase subunit E 1 [K02150]
  Atp6v1e2 (125356904): V-type proton ATPase subunit E 2 [K02150]
  Atp6v1f (125347115): V-type proton ATPase subunit F [K02151]
  Atp6v1g1 (125347058): V-type proton ATPase subunit G 1 [K02152]
  Atp6v1g2 (125352821): V-type proton ATPase subunit G 2 [K02152]
  Atp6v1g3 (125359245): V-type proton ATPase subunit G 3 [K02152]
  125364758: V-type H+-transporting ATPase subunit G [K02152]
  Atp6v0e1 (125342226): V-type proton ATPase subunit e 1 isoform X1 [K02153]
  Atp6v0e2 (125347303): V-type proton ATPase subunit e 2 [K02153]
  Atp6v0a4 (125347191): V-type proton ATPase 116 kDa subunit a 4 [K02154]
  Atp6v0a2 (125349200): V-type proton ATPase 116 kDa subunit a 2 [K02154]
  Tcirg1 (125361311): V-type proton ATPase 116 kDa subunit a 3 [K02154]
  Atp6v0a1 (125366546): V-type proton ATPase 116 kDa subunit a 1 isoform X1 [K02154]
  Atp6v0c (125340321): V-type proton ATPase 16 kDa proteolipid subunit c [K02155]
  Axin1 (125341178): axin-1 isoform X1 [K02157]
  Bad (125362685): bcl2-associated agonist of cell death isoform X1 [K02158]
  Bax (125338870): apoptosis regulator BAX [K02159]
  Casp3 (125339355): caspase-3 isoform X1 [K02187; EC 3.4.22.56]
  Cdk2 (125363256): cyclin-dependent kinase 2 isoform X1 [K02206; EC 2.7.11.22]
  Fzd2 (125366002): frizzled-2 [K02235]
  Fzd3 (125339272): frizzled-3 [K02329]
  Dvl3 (125352052): segment polarity protein dishevelled homolog DVL-3 [K02353]
  Dvl1 (125354458): segment polarity protein dishevelled homolog DVL-1 isoform X1 [K02353]
  Dvl2 (125365205): LOW QUALITY PROTEIN: segment polarity protein dishevelled homolog DVL-2 [K02353]
  Fzd4 (125361251): frizzled-4 [K02354]
  Fadd (125361339): FAS-associated death domain protein [K02373]
  Fzd5 (125350351): frizzled-5 [K02375]
  Fzd8 (125367210): frizzled-8 [K02375]
  Fzd6 (125360684): frizzled-6 [K02376]
  Fzd1 (125346990): frizzled-1 [K02432]
  Fzd7 (125350393): frizzled-7 [K02432]
  Nfkb1 (125341680): nuclear factor NF-kappa-B p105 subunit isoform X1 [K02580]
  Notch1 (125351174): Notch 1 [K02599]
  Tcf7 (125342174): transcription factor 7 isoform X1 [K02620]
  Pik3r2 (125348916): phosphatidylinositol 3-kinase regulatory subunit beta [K02649]
  Pik3r3 (125355095): phosphatidylinositol 3-kinase regulatory subunit gamma [K02649]
  Pik3r1 (125367817): phosphatidylinositol 3-kinase regulatory subunit alpha isoform X1 [K02649]
  Hras (125362333): GTPase HRas isoform X1 [K02833]
  Fzd10 (125347985): frizzled-10 [K02842]
  Fzd9 (125350799): frizzled-9 [K02842]
  Psmc1 (125362974): 26S proteasome regulatory subunit 4 [K03062]
  Gsk3b (125351736): glycogen synthase kinase-3 beta isoform X1 [K03083; EC 2.7.11.26]
  Sos1 (125356532): son of sevenless homolog 1 isoform X1 [K03099]
  Sos2 (125363420): son of sevenless homolog 2 isoform X1 [K03099]
  Tbpl1 (125357302): TATA box-binding protein-like 1 isoform X1 [K03120]
  Tbp (125357508): TATA-box-binding protein isoform X1 [K03120]
  Tbpl2 (125363066): TATA box-binding protein-like 2 [K03120]
  Tnf (125352808): tumor necrosis factor [K03156]
  Tradd (125358313): tumor necrosis factor receptor type 1-associated DEATH domain protein [K03171]
  Traf3 (125363299): TNF receptor-associated factor 3 [K03174]
  Wnt1 (125354832): proto-oncogene Wnt-1 [K03209]
  Ppp2r1a (125339058): serine/threonine-protein phosphatase 2A 65 kDa regulatory subunit A alpha isoform [K03456]
  Ppp2r1b (125349569): serine/threonine-protein phosphatase 2A 65 kDa regulatory subunit A beta isoform [K03456]
  Atp6v0b (125355046): V-type proton ATPase 21 kDa proteolipid subunit c'' [K03661]
  Atp6ap1 (125343736): V-type H+-transporting ATPase S1 subunit [K03662]
  125357870: V-type H+-transporting ATPase S1 subunit [K03662]
  Pard3 (125367288): partitioning defective 3 homolog isoform X1 [K04237]
  Ptger4 (125367626): prostaglandin E2 receptor EP4 subtype [K04261]
  Prkaca (125348811): cAMP-dependent protein kinase catalytic subunit alpha [K04345; EC 2.7.11.11]
  Prkacb (125355340): LOW QUALITY PROTEIN: cAMP-dependent protein kinase catalytic subunit beta [K04345; EC 2.7.11.11]
  Ppp2r2a (125339250): serine/threonine-protein phosphatase 2A 55 kDa regulatory subunit B alpha isoform isoform X1 [K04354]
  Ppp2r2b (125340030): serine/threonine-protein phosphatase 2A 55 kDa regulatory subunit B beta isoform isoform X1 [K04354]
  Ppp2r2d (125345937): serine/threonine-protein phosphatase 2A 55 kDa regulatory subunit B delta isoform isoform X1 [K04354]
  Ppp2r2c (125364547): LOW QUALITY PROTEIN: protein phosphatase 2, regulatory subunit B, gamma [K04354]
  Egf (125341585): pro-epidermal growth factor isoform X1 [K04357]
  Egfr (125346757): epidermal growth factor receptor isoform X1 [K04361; EC 2.7.10.1]
  Grb2 (125365698): growth factor receptor-bound protein 2 isoform X1 [K04364]
  Raf1 (125358819): RAF proto-oncogene serine/threonine-protein kinase isoform X1 [K04366; EC 2.7.11.1]
  Map2k1 (125340362): dual specificity mitogen-activated protein kinase kinase 1 [K04368; EC 2.7.12.2]
  Map2k2 (125348606): dual specificity mitogen-activated protein kinase kinase 2 [K04369; EC 2.7.12.2]
  Mapk3 (125340801): mitogen-activated protein kinase 3 [K04371; EC 2.7.11.24]
  Mapk1 (125349325): mitogen-activated protein kinase 1 [K04371; EC 2.7.11.24]
  Ppp2cb (125339471): serine/threonine-protein phosphatase 2A catalytic subunit beta isoform [K04382; EC 3.1.3.16]
  Ppp2ca (125342175): serine/threonine-protein phosphatase 2A catalytic subunit alpha isoform [K04382; EC 3.1.3.16]
  Axin2 (125365778): axin-2 [K04385]
  Faslg (125360260): tumor necrosis factor ligand superfamily member 6 [K04389]
  Fas (125346313): tumor necrosis factor receptor superfamily member 6 [K04390]
  125345861: cell division control protein 42 homolog [K04393]
  Cdc42 (125354689): cell division control protein 42 homolog [K04393]
  Casp8 (125350403): caspase-8 [K04398; EC 3.4.22.61]
  Tp53 (125365886): cellular tumor antigen p53 [K04451]
  Akt2 (125338979): RAC-beta serine/threonine-protein kinase [K04456; EC 2.7.11.1]
  Akt3 (125359645): RAC-gamma serine/threonine-protein kinase isoform X1 [K04456; EC 2.7.11.1]
  125363440: RAC serine/threonine-protein kinase [K04456; EC 2.7.11.1]
  Akt1 (125363452): RAC-alpha serine/threonine-protein kinase [K04456; EC 2.7.11.1]
  Chuk (125346167): inhibitor of nuclear factor kappa-B kinase subunit alpha isoform X1 [K04467; EC 2.7.11.10]
  Tcf7l1 (125356229): transcription factor 7-like 1 [K04490]
  125345434: LOW QUALITY PROTEIN: transcription factor 7-like 2 [K04491]
  125345456: LOW QUALITY PROTEIN: transcription factor 7-like 2 [K04491]
  Tcf7l2 (125346046): transcription factor 7-like 2 isoform X1 [K04491]
  Crebbp (125340965): CREB-binding protein isoform X1 [K04498; EC 2.3.1.48]
  Ep300 (125357982): histone acetyltransferase p300 isoform X1 [K04498; EC 2.3.1.48]
  Ccnd1 (125362637): G1/S-specific cyclin-D1 [K04503]
  Psen1 (125363459): presenilin 1 [K04505; EC 3.4.23.-]
  125352423: neuroendocrine secretory protein 55-like [K04632]
  125353923: guanine nucleotide-binding protein G(s) subunit alpha isoforms XLas isoform X1 [K04632]
  Thbs4 (125339848): thrombospondin-4 [K04659]
  125344998: thrombospondin-2 [K04659]
  Comp (125348933): cartilage oligomeric matrix protein [K04659]
  Thbs2 (125357497): LOW QUALITY PROTEIN: thrombospondin-2 [K04659]
  Thbs3 (125359140): thrombospondin-3 [K04659]
  Rbl1 (125353433): retinoblastoma-like protein 1 isoform X1 [K04681]
  Rps6kb2 (125361319): ribosomal protein S6 kinase beta-2 isoform X1 [K04688; EC 2.7.11.1]
  Rps6kb1 (125366566): ribosomal protein S6 kinase beta-1 isoform X1 [K04688; EC 2.7.11.1]
  Irf9 (125363490): interferon regulatory factor 9 [K04693]
  Atm (125349550): serine-protein kinase ATM isoform X1 [K04728; EC 2.7.11.1]
  Rela (125361933): transcription factor p65 isoform X1 [K04735]
  Pdgfrb (125339985): platelet-derived growth factor receptor beta [K05089; EC 2.7.10.1]
  Ifnar1 (125351500): interferon alpha/beta receptor 1 [K05130]
  Ifnar2 (125351502): interferon alpha/beta receptor 2 [K05131]
  Tlr3 (125339466): toll-like receptor 3 isoform X1 [K05401]
  Tbk1 (125361735): TANK-binding kinase 1 [K05410; EC 2.7.11.10]
  Irf3 (125338811): interferon regulatory factor 3 [K05411]
  125352688: interferon alpha [K05414]
  125352696: interferon alpha [K05414]
  125352709: interferon alpha [K05414]
  125355685: interferon alpha [K05414]
  125355696: interferon alpha [K05414]
  125355728: interferon alpha [K05414]
  125355740: interferon alpha [K05414]
  125355751: interferon alpha [K05414]
  Ifnb1 (125352673): interferon beta [K05415]
  Vegfa (125352543): LOW QUALITY PROTEIN: vascular endothelial growth factor A [K05448]
  Magi1 (125358725): membrane-associated guanylate kinase, WW and PDZ domain-containing protein 1 isoform X1 [K05631]
  Lamc1 (125360004): laminin subunit gamma-1 [K05635]
  Lamb1 (125346879): laminin subunit beta-1 isoform X1 [K05636]
  Lama2 (125357277): laminin subunit alpha-2 [K05637]
  Lama1 (125364133): laminin subunit alpha-1 [K05637]
  Fn1 (125350332): fibronectin isoform X1 [K05717]
  Itgb1 (125366727): integrin beta-1 [K05719]
  Ptk2 (125360764): focal adhesion kinase 1 isoform X1 [K05725; EC 2.7.10.2]
  Pxn (125349059): paxillin isoform X1 [K05760]
  Ticam1 (125347643): toll-like receptor adapter molecule 1 [K05842]
  Creb1 (125350355): cyclic AMP-responsive element-binding protein 1 isoform X1 [K05870]
  Lfng (125339212): fringe [K05948; EC 2.4.1.222]
  Mfng (125358592): fringe [K05948; EC 2.4.1.222]
  Rfng (125365470): fringe [K05948; EC 2.4.1.222]
  Jag1 (125353256): jagged-1 [K06052]
  Rbpjl (125352392): LOW QUALITY PROTEIN: recombining binding protein suppressor of hairless-like protein [K06053]
  Rbpj (125365055): recombining binding protein suppressor of hairless isoform X1 [K06053]
  Hes1 (125351861): transcription factor HES-1 [K06054]
  Hes5 (125354209): transcription factor HES-5 [K06055]
  Maml3 (125341691): mastermind [K06061]
  Maml1 (125342169): mastermind [K06061]
  Maml2 (125349693): mastermind [K06061]
  Hdac1 (125354859): histone deacetylase 1 [K06067; EC 3.5.1.98]
  Hdac2 (125357200): histone deacetylase 2 isoform X1 [K06067; EC 3.5.1.98]
  125359756: LOW QUALITY PROTEIN: histone deacetylase 2-like [K06067; EC 3.5.1.98]
  Prkci (125351989): protein kinase C iota type isoform X1 [K06069; EC 2.7.11.13]
  Crb3 (125348561): crumbs 3 [K06090]
  Pals1 (125363219): protein PALS1 isoform X1 [K06091]
  Patj (125355237): InaD-like protein [K06092]
  Pard6b (125353886): partitioning defective 6 homolog beta [K06093]
  Pard6a (125358289): partitioning defective 6 homolog alpha [K06093]
  Pard6g (125363895): partitioning defective 6 homolog gamma isoform X1 [K06093]
  Llgl1 (125365141): lethal(2) giant larvae protein [K06094]
  Llgl2 (125365689): lethal(2) giant larvae protein [K06094]
  Col1a2 (125347013): collagen alpha-2(I) chain [K06236]
  Col1a1 (125365631): LOW QUALITY PROTEIN: collagen alpha-1(I) chain [K06236]
  Col4a6 (125343870): collagen alpha-6(IV) chain isoform X1 [K06237]
  Col4a5 (125344255): collagen alpha-5(IV) chain isoform X1 [K06237]
  Col4a1 (125348106): collagen alpha-1(IV) chain isoform X1 [K06237]
  Col4a2 (125348107): LOW QUALITY PROTEIN: collagen alpha-2(IV) chain [K06237]
  Col4a4 (125350237): collagen alpha-4(IV) chain isoform X1 [K06237]
  Col4a3 (125350238): collagen alpha-3(IV) chain isoform X1 [K06237]
  Col6a6 (125342346): collagen alpha-6(VI) chain [K06238]
  125344999: collagen alpha-1(VI) chain [K06238]
  Col6a3 (125350154): LOW QUALITY PROTEIN: collagen alpha-3(VI) chain [K06238]
  Col6a2 (125351377): LOW QUALITY PROTEIN: collagen alpha-2(VI) chain [K06238]
  Col6a1 (125351379): LOW QUALITY PROTEIN: collagen alpha-1(VI) chain [K06238]
  Lama5 (125353773): LOW QUALITY PROTEIN: laminin subunit alpha-5 [K06240]
  Lama3 (125363903): laminin subunit alpha-3 isoform X1 [K06240]
  Lama4 (125357195): laminin subunit alpha-4 isoform X1 [K06241]
  Lamb2 (125342554): laminin subunit beta-2 isoform X1 [K06243]
  Lamb3 (125359631): laminin subunit beta-3 isoform X1 [K06244]
  Lamb4 (125346878): LOW QUALITY PROTEIN: laminin subunit beta-4 [K06245]
  Lamc2 (125359512): laminin subunit gamma-2 [K06246]
  Lamc3 (125353209): LOW QUALITY PROTEIN: laminin subunit gamma-3 [K06247]
  Chad (125365545): chondroadherin [K06248]
  Reln (125346913): reelin [K06249; EC 3.4.21.-]
  Spp1 (125364494): osteopontin [K06250]
  Vtn (125365546): vitronectin [K06251]
  Tnc (125347252): tenascin isoform X1 [K06252]
  Tnxb (125352745): tenascin-X [K06252]
  Tnr (125359257): tenascin-R isoform X1 [K06252]
  Tnn (125360095): tenascin-N isoform X1 [K06252]
  Ibsp (125364844): integrin binding sialoprotein [K06253]
  Itga2b (125365988): integrin alpha-IIb isoform X1 [K06476]
  Itga1 (125367498): integrin alpha-1 [K06480]
  Itga2 (125367487): integrin alpha-2 [K06481]
  Itga3 (125365969): integrin alpha-3 isoform X1 [K06482]
  Itga4 (125350497): integrin alpha-4 [K06483]
  Itga5 (125363601): integrin alpha-5 [K06484]
  Itga6 (125350555): integrin alpha-6 isoform X1 [K06485]
  Itgav (125350485): integrin alpha-V [K06487]
  Itgb3 (125366291): integrin beta-3 [K06493]
  Itgb4 (125365686): integrin beta-4 isoform X1 [K06525]
  Itga7 (125363375): integrin alpha-7 isoform X1 [K06583]
  Itga8 (125366767): integrin alpha-8 [K06584]
  Itga9 (125342437): integrin alpha-9 [K06585]
  Itga10 (125355511): integrin alpha-10 isoform X1 [K06586]
  Itga11 (125338720): integrin alpha-11 [K06587]
  Itgb5 (125351789): integrin beta-5 [K06588]
  Itgb6 (125350628): integrin beta-6 [K06589]
  Itgb7 (125364132): integrin beta-7 isoform X1 [K06590]
  Itgb8 (125346836): integrin beta-8 isoform X1 [K06591]
  Rb1 (125348277): retinoblastoma-associated protein isoform X1 [K06618]
  Cdkn1b (125342836): cyclin-dependent kinase inhibitor 1B [K06624]
  Cdkn1a (125352645): cyclin-dependent kinase inhibitor 1 [K06625]
  Ccne1 (125338744): G1/S-specific cyclin-E1 [K06626]
  Ccne2 (125360962): G1/S-specific cyclin-E2 [K06626]
  125339709: LOW QUALITY PROTEIN: cyclin-A2-like [K06627]
  Ccna2 (125341412): cyclin-A2 [K06627]
  Ccna1 (125347890): cyclin-A1 [K06627]
  Atr (125342646): serine/threonine-protein kinase ATR isoform X1 [K06640; EC 2.7.11.1]
  Mdm2 (125361439): E3 ubiquitin-protein ligase Mdm2 [K06643; EC 2.3.2.27]
  125352790: class I histocompatibility antigen, Gogo-B*0101 alpha chain-like [K06751]
  125352791: saoe class I histocompatibility antigen, A alpha chain-like isoform X1 [K06751]
  125352794: saoe class I histocompatibility antigen, A alpha chain-like isoform X1 [K06751]
  125352795: class I histocompatibility antigen, Gogo-B*0102 alpha chain-like [K06751]
  125352797: HLA class I histocompatibility antigen, B alpha chain-like [K06751]
  Foxo1 (125348328): forkhead box protein O1 [K07201]
  Mtor (125354571): serine/threonine-protein kinase mTOR [K07203; EC 2.7.11.1]
  Eif4ebp1 (125339287): eukaryotic translation initiation factor 4E-binding protein 1 [K07205]
  125356602: eukaryotic translation initiation factor 4E binding protein 1 [K07205]
  125367676: eukaryotic translation initiation factor 4E binding protein 1 [K07205]
  Tsc1 (125350743): hamartin isoform X1 [K07206]
  Tsc2 (125340703): tuberin isoform X1 [K07207]
  Rheb (125347331): GTP-binding protein Rheb [K07208]
  Ikbkb (125339226): inhibitor of nuclear factor kappa-B kinase subunit beta [K07209; EC 2.7.11.10]
  Ikbkg (125343265): NF-kappa-B essential modulator isoform X1 [K07210]
  Ikbke (125359552): inhibitor of nuclear factor kappa-B kinase subunit epsilon [K07211; EC 2.7.11.10]
  Kras (125342925): GTPase KRas isoform X1 [K07827]
  Nras (125355453): GTPase NRas [K07828]
  Col9a3 (125353783): collagen alpha-3(IX) chain [K08131]
  Col9a2 (125354978): collagen alpha-2(IX) chain [K08131]
  Col9a1 (125357626): collagen alpha-1(IX) chain [K08131]
  Csnk1a1 (125339812): casein kinase 1, alpha [K08957; EC 2.7.11.1]
  125343119: casein kinase 1, alpha [K08957; EC 2.7.11.1]
  125357785: casein kinase 1, alpha [K08957; EC 2.7.11.1]
  Creb5 (125346776): cyclic AMP-responsive element-binding protein 5 isoform X1 [K09047]
  Creb3 (125339860): cyclic AMP-responsive element-binding protein 3 isoform X1 [K09048]
  Creb3l2 (125347188): cyclic AMP-responsive element-binding protein 3-like protein 2 [K09048]
  Creb3l3 (125348600): cyclic AMP-responsive element-binding protein 3-like protein 3 [K09048]
  Creb3l4 (125359105): cyclic AMP-responsive element-binding protein 3-like protein 4 [K09048]
  Creb3l1 (125362185): cyclic AMP-responsive element-binding protein 3-like protein 1 isoform X1 [K09048]
  Hes6 (125349880): transcription cofactor HES-6 isoform X1 [K09087]
  Hes2 (125354516): transcription factor HES-2 isoform X1 [K09087]
  Hes7 (125365583): transcription factor HES-7 isoform X1 [K09087]
  Hes3 (125354216): transcription factor HES-3 [K09088]
  Heyl (125354965): hairy/enhancer-of-split related with YRPW motif-like protein [K09091]
  Hey2 (125357258): hairy/enhancer-of-split related with YRPW motif protein 2 [K09091]
  Hey1 (125360910): hairy/enhancer-of-split related with YRPW motif protein 1 isoform X1 [K09091]
  Irf1 (125341924): interferon regulatory factor 1 [K09444]
  Ccnd3 (125352590): G1/S-specific cyclin-D3 isoform X1 [K10152]
  Tubg1 (125366467): tubulin gamma-1 chain [K10389]
  Ube3a (125338583): ubiquitin-protein ligase E3A isoform X1 [K10587; EC 2.3.2.26]
  Ubr4 (125354649): LOW QUALITY PROTEIN: E3 ubiquitin-protein ligase UBR4 [K10691; EC 2.3.2.27]
  125345084: telomerase reverse transcriptase [K11126; EC 2.7.7.49]
  125345087: telomerase reverse transcriptase [K11126; EC 2.7.7.49]
  Jak1 (125355256): tyrosine-protein kinase JAK1 [K11217; EC 2.7.10.2]
  Tyk2 (125348719): non-receptor tyrosine-protein kinase TYK2 isoform X1 [K11219; EC 2.7.10.2]
  Stat1 (125350458): signal transducer and activator of transcription 1-alpha/beta [K11220]
  Stat2 (125362786): signal transducer and activator of transcription 2 isoform X1 [K11221]
  Tada3 (125358788): transcriptional adapter 3 [K11315]
  Ppp2r3a (125342663): serine/threonine-protein phosphatase 2A regulatory subunit B'' subunit alpha isoform X1 [K11583]
  Ppp2r3c (125363344): serine/threonine-protein phosphatase 2A regulatory subunit B'' subunit gamma isoform X1 [K11583]
  Ppp2r5d (125352573): serine/threonine-protein phosphatase 2A 56 kDa regulatory subunit delta isoform isoform X1 [K11584]
  Ppp2r5a (125359169): serine/threonine-protein phosphatase 2A 56 kDa regulatory subunit alpha isoform [K11584]
  Ppp2r5b (125361732): serine/threonine-protein phosphatase 2A 56 kDa regulatory subunit beta isoform [K11584]
  Ppp2r5e (125363404): serine/threonine-protein phosphatase 2A 56 kDa regulatory subunit epsilon isoform isoform X1 [K11584]
  Ppp2r5c (125363454): serine/threonine-protein phosphatase 2A 56 kDa regulatory subunit gamma isoform isoform X1 [K11584]
  Chd4 (125344890): LOW QUALITY PROTEIN: chromodomain-helicase-DNA-binding protein 4 [K11643; EC 5.6.2.-]
  Ptgs2 (125359010): prostaglandin G/H synthase 2 [K11987; EC 1.14.99.1]
  Dlg2 (125361504): discs large protein 2 [K12075]
  Dlg1 (125351837): disks large homolog 1 isoform X1 [K12076]
  Isg15 (125354204): ubiquitin-like protein ISG15 [K12159]
  Nfx1 (125363718): transcriptional repressor NF-X1 isoform X1 [K12236]
  Nherf1 (125365567): sodium/hydrogen exchange regulatory cofactor NHE-RF1 [K13365]
  Bcap31 (125343710): B-cell receptor-associated protein 31 [K14009]
  Bak1 (125352692): bcl-2 homologous antagonist/killer [K14021]
  125349041: 2'-5'-oligoadenylate synthase-like protein [K14608]
  Oasl (125349043): 2'-5'-oligoadenylate synthase-like protein [K14608]
  Mx1 (125351439): interferon-induced GTP-binding protein Mx [K14754]
  Scrib (125361016): LOW QUALITY PROTEIN: protein scribble homolog [K16175]
  Eif2ak2 (125356561): interferon-induced, double-stranded RNA-activated protein kinase [K16195; EC 2.7.11.1]
  Rbl2 (125358458): retinoblastoma-like protein 2 isoform X1 [K16332]
  Thbs1 (125340576): thrombospondin-1 isoform X1 [K16857]
  E2f1 (125352360): transcription factor E2F1 [K17454]
  Prkcz (125354478): protein kinase C zeta type [K18952; EC 2.7.11.13]
  Col2a1 (125354877): collagen alpha-1(II) chain isoform X1 [K19719]
  Notch2 (125355486): Notch 2 [K20994]
  Notch3 (125348868): Notch 3 [K20995]
  Notch4 (125352735): Notch 4 [K20996]
  Dlg3 (125343433): discs large protein 3 [K21098]
